Organism: Streptomyces mutabilis. Proteins placed by automatic annotation (unreviewed entries).

Sub-pathway: UDP-alpha-D-glucuronate from UDP-alpha-D-glucose
Step 1 of 1: UDP-glucose 6-dehydrogenase (EC 1.1.1.22). Genes: FM21_03190 (A0A086N201)
  UDP-alpha-D-glucose + 2 NAD(+) + H2O = UDP-alpha-D-glucuronate + 2 NADH + 3 H(+) [RHEA:23596]

Pathway: UDP-alpha-D-glucuronate biosynthesis (nucleotide-sugar biosynthesis) in Streptomyces mutabilis.
